Pathway: Protein export - Candidatus Atelocyanobacterium thalassa
KEGG pathway cyu03060
Organism: Candidatus Atelocyanobacterium thalassa (Prokaryotes > Bacteria > Cyanobacteriota > Atelocyanobacterium)
Projected from a reference pathway through KEGG orthologs, so not all of it need apply to this organism.
Class: Genetic Information Processing > Folding, sorting and degradation

[Genes]
* UCYN_10450: protein translocase subunit secY/sec61 alpha [K03076]
* UCYN_02500: protein translocase subunit secE/sec61 gamma [K03073]
* UCYN_00780: protein translocase, SecG subunit [K03075]
* UCYN_06710: protein-export membrane protein SecD [K03072]
* UCYN_06720: protein translocase subunit secF [K03074]
* UCYN_03100: membrane protein insertase, YidC/Oxa1 family, C-terminal domain protein [K03217]
* UCYN_07400: protein translocase subunit secA [K03070; EC 7.4.2.8]
* UCYN_02760: signal recognition particle subunit FFH/SRP54 (srp54) [K03106; EC 3.6.5.4]
* UCYN_08870: signal recognition particle-docking protein FtsY [K03110]
* UCYN_12130: arsenite-activated ATPase ArsA [K01551; EC 7.3.2.7, 7.3.-.-]
* UCYN_09120: twin arginine-targeting protein translocase, TatA/E family [K03116]
* UCYN_07470: Sec-independent protein translocase TatC [K03118]
* UCYN_07720: signal peptidase I [K03100; EC 3.4.21.89]
* UCYN_11340: signal peptidase I [K03100; EC 3.4.21.89]
* UCYN_06900: signal peptidase II [K03101; EC 3.4.23.36]
